Complex: Predicted complex ARMH4-BMPR2-ELAPOR2-PROM1
Organism: Homo sapiens
Complex Portal accession: CPX-16569

Components:
- ELAPOR2 (Endosome/lysosome-associated apoptosis and autophagy regulator family member 2, UniProt A8MWY0)
- PROM1 (Prominin-1, UniProt O43490)
- BMPR2 (Bone morphogenetic protein receptor type-2, UniProt Q13873)
- ARMH4 (Armadillo-like helical domain-containing protein 4, UniProt Q86TY3)

hu.MAP: huMAP3_14998.1
Evidence: machine learning method evidence used in automatic assertion (ECO:0008004)